FAD biosynthesis in Demequina lutea

Class: Cofactor biosynthesis. Proteins placed by automatic annotation (unreviewed entries).

Sub-pathway: FAD from FMN
Step 1 of 1: FAD synthase (EC 2.7.7.2); riboflavin kinase (EC 2.7.1.26). Genes: BKA03_001943 (A0A7Y9ZAK1)
  FMN + ATP + H(+) = FAD + diphosphate [RHEA:17237]
  riboflavin + ATP = FMN + ADP + H(+) [RHEA:14357]
